D-alanine biosynthesis in Rufibacter tibetensis

Class: Amino-acid biosynthesis. Proteins placed by automatic annotation (unreviewed entries).

Sub-pathway: D-alanine from L-alanine
Step 1 of 1: alanine racemase (EC 5.1.1.1). Genes: DC20_07145 (A0A0P0C1L3)
  L-alanine = D-alanine [RHEA:20249]
